Pathway: Inositol phosphate metabolism - Micromonospora endophytica
KEGG pathway meno00562
Organism: Micromonospora endophytica (Prokaryotes > Bacteria > Actinomycetota > Micromonospora)
Projected from a reference pathway through KEGG orthologs, so not all of it need apply to this organism.
Only part of this genome's gene assignments is listed here.
Class: Metabolism > Carbohydrate metabolism

Reactions:
- 1D-myo-Inositol 3-phosphate => myo-Inositol. 1D-myo-Inositol 3-phosphate + H2O <=> myo-Inositol + Orthophosphate (R01187, EC 3.1.3.25). Catalysed by myo-inositol-1(or 4)-monophosphatase: suhB (Jiend_11790), Jiend_52820.
- Inositol 1-phosphate => myo-Inositol. Inositol 1-phosphate + H2O <=> myo-Inositol + Orthophosphate (R01185, EC 3.1.3.25). Catalysed by myo-inositol-1(or 4)-monophosphatase: suhB, Jiend_52820.
- myo-Inositol <=> 2,4,6/3,5-Pentahydroxycyclohexanone. myo-Inositol + NAD+ <=> 2,4,6/3,5-Pentahydroxycyclohexanone + NADH + H+ (R01183, EC 1.1.1.18). Catalysed by myo-inositol 2-dehydrogenase / D-chiro-inositol 1-dehydrogenase: Jiend_56920.
- 2,4,6/3,5-Pentahydroxycyclohexanone <=> 3D-3,5/4-Trihydroxycyclohexane-1,2-dione. 2,4,6/3,5-Pentahydroxycyclohexanone <=> 3D-3,5/4-Trihydroxycyclohexane-1,2-dione + H2O (R02782, EC 4.2.1.44). Catalysed by inosose dehydratase: Jiend_56930.
- 3D-3,5/4-Trihydroxycyclohexane-1,2-dione => 5-Deoxy-D-glucuronate. 3D-3,5/4-Trihydroxycyclohexane-1,2-dione + H2O <=> 5-Deoxy-D-glucuronate (R08603, EC 3.7.1.22). Catalysed by 3D-(3,5/4)-trihydroxycyclohexane-1,2-dione acylhydrolase (decyclizing): Jiend_56950.
- 5-Deoxy-D-glucuronate <=> 2-Deoxy-5-keto-D-gluconic acid (R08503, EC 5.3.1.30). Catalysed by 5-deoxy-glucuronate isomerase: Jiend_56960.
- 2-Deoxy-5-keto-D-gluconic acid => 2-Deoxy-5-keto-D-gluconic acid 6-phosphate. 2-Deoxy-5-keto-D-gluconic acid + ATP <=> 2-Deoxy-5-keto-D-gluconic acid 6-phosphate + ADP (R05661, EC 2.7.1.92). Catalysed by 5-dehydro-2-deoxygluconokinase: Jiend_56980.
- 3-Oxopropanoate => Acetyl-CoA. 3-Oxopropanoate + CoA + NAD+ <=> Acetyl-CoA + CO2 + NADH + H+ (R00705, EC 1.2.1.18, 1.2.1.27). Catalysed by malonate-semialdehyde dehydrogenase (acetylating) / methylmalonate-semialdehyde dehydrogenase: mmsA_1 (Jiend_48680), mmsA_2 (Jiend_56940).
- 3-Oxopropanoate => Acetyl-CoA. 3-Oxopropanoate + CoA + NADP+ <=> Acetyl-CoA + CO2 + NADPH + H+ (R00706, EC 1.2.1.18). Catalysed by malonate-semialdehyde dehydrogenase (acetylating) / methylmalonate-semialdehyde dehydrogenase: mmsA_1, mmsA_2.
- myo-Inositol 4-phosphate => myo-Inositol. myo-Inositol 4-phosphate + H2O <=> myo-Inositol + Orthophosphate (R01186, EC 3.1.3.25). Catalysed by myo-inositol-1(or 4)-monophosphatase: suhB, Jiend_52820.
- Phytic acid => D-myo-Inositol 1,2,4,5,6-pentakisphosphate. Phytic acid + H2O <=> D-myo-Inositol 1,2,4,5,6-pentakisphosphate + Orthophosphate (R03371, EC 3.1.3.8). Catalysed by 3-phytase: Jiend_32750.
- D-Glucose 6-phosphate <=> 1D-myo-Inositol 3-phosphate (R07324, EC 5.5.1.4). Catalysed by myo-inositol-1-phosphate synthase: Jiend_28690, Jiend_42830.
- 1D-chiro-Inositol <=> 1-Keto-D-chiro-inositol. 1D-chiro-Inositol + NAD+ <=> 1-Keto-D-chiro-inositol + NADH + H+ (R09951, EC 1.1.1.369). Catalysed by myo-inositol 2-dehydrogenase / D-chiro-inositol 1-dehydrogenase: Jiend_56920.
